One subsystem of EMBL GEMs Halalkalibacillus halophilus DSM 18494, a genome-scale metabolic model of Halalkalibacillus halophilus DSM 18494: 59 reactions and 69 genes.
The model file names no subsystems; reactions are grouped by the subsystem or pathway that their identifiers have in BiGG, VMH, KEGG or MetaCyc, so a group may be only a fragment of its pathway.

- H+ [extracellular space] + 2-Phosphoglycolate [extracellular space] <=> 2-Phosphoglycolate [cytosol] + H+ [cytosol]. 2 Phosphoglycolate transport inout via proton symport, no gene assigned.
- L Arabinitol [extracellular space] <=> L Arabinitol [cytosol]. L arabinitol transport via passive diffusion, no gene assigned.
- N-Acetyl-D-mannosamine [extracellular space] + H+ [extracellular space] => N-Acetyl-D-mannosamine [cytosol] + H+ [cytosol]. N acetyl D mannosamine proton symport, no gene assigned.
- ATP [cytosol] + H2O [cytosol] + R Acetoin [extracellular space] => ADP [cytosol] + H+ [cytosol] + Phosphate [cytosol] + R Acetoin [cytosol]. Acetoin transport via ABC system, no gene assigned.
- Adenosine [extracellular space] + H+ [extracellular space] => Adenosine [cytosol] + H+ [cytosol]. Adenosine transport in via proton symport, encoded by WP_027963801.1.
- L-Arabinose [extracellular space] + H+ [extracellular space] <=> L-Arabinose [cytosol] + H+ [cytosol]. L-arabinose transport via proton symport, encoded by WP_027962982.1.
- ATP [cytosol] + H2O [cytosol] + Butanesulfonate [extracellular space] => ADP [cytosol] + H+ [cytosol] + Phosphate [cytosol] + Butanesulfonate [cytosol]. Butanesulfonate transport via ABC system, no gene assigned.
- ATP [cytosol] + Cadmium [cytosol] + H2O [cytosol] => ADP [cytosol] + H+ [cytosol] + Phosphate [cytosol] + Cadmium [extracellular space]. Cadmium transport out via ABC system (EC 3.6.3.46), encoded by WP_027964870.1.
- ATP [cytosol] + H2O [cytosol] + Choline [extracellular space] => ADP [cytosol] + Choline [cytosol] + H+ [cytosol] + Phosphate [cytosol]. Choline transport via ABC system, encoded by WP_027965087.1 and WP_035512453.1.
- ATP [cytosol] + H2O [cytosol] + Choline sulfate [extracellular space] => ADP [cytosol] + H+ [cytosol] + Phosphate [cytosol] + Choline sulfate [cytosol]. Choline sulfate transport in via ABC system, no gene assigned.
- ATP [cytosol] + H2O [cytosol] + Co2+ [extracellular space] => ADP [cytosol] + Co2+ [cytosol] + H+ [cytosol] + Phosphate [cytosol]. Cobalt transport via ABC system, encoded by (WP_027963592.1 and WP_027963593.1) or (WP_027964760.1 and WP_027964761.1 and WP_035512916.1).
- ATP [cytosol] + Cu2+ [cytosol] + H2O [cytosol] => ADP [cytosol] + H+ [cytosol] + Phosphate [cytosol] + Cu2+ [extracellular space]. Copper export via ATPase (EC 3.6.3.4), encoded by WP_027963584.1 or WP_027964692.1.
- Cytidine [extracellular space] + H+ [extracellular space] => Cytidine [cytosol] + H+ [cytosol]. Cytidine transport in via proton symport, encoded by WP_027963801.1.
- D-Alanine [extracellular space] + H+ [extracellular space] <=> D-Alanine [cytosol] + H+ [cytosol]. D-alanine transport via proton symport, encoded by WP_027962994.1 or WP_027964064.1.
- Dodecanoate (n-C12:0) [periplasm] + H+ [periplasm] => Dodecanoate (n-C12:0) [cytosol] + H+ [cytosol]. Dodecanoate transport via proton symport, no gene assigned.
- H+ [extracellular space] + Dextrin [extracellular space] => H+ [cytosol] + Dextrin [cytosol]. Dextrin transport in via proton symport, no gene assigned.
- ATP [cytosol] + H2O [cytosol] + Cys-Gly [extracellular space] => ADP [cytosol] + Cys-Gly [cytosol] + H+ [cytosol] + Phosphate [cytosol]. Dipeptide transport via ABC system  cgly, encoded by WP_027964409.1 and WP_027964410.1 and WP_027964411.1 and WP_035512814.1.
- H+ [extracellular space] + D-Serine [extracellular space] <=> H+ [cytosol] + D-Serine [cytosol]. D-serine transport via proton symport, encoded by WP_027964064.1.
- ATP [cytosol] + H2O [cytosol] + Fe2+ [extracellular space] => ADP [cytosol] + Fe2+ [cytosol] + H+ [cytosol] + Phosphate [cytosol]. Iron (II) transport via ABC system, encoded by WP_027963551.1.
- Phosphoenolpyruvate [cytosol] + D-Fructose [extracellular space] => D-Fructose 1-phosphate [cytosol] + Pyruvate [cytosol]. D-fructose transport via PEP:Pyr PTS, no gene assigned.
- Fumarate [extracellular space] + H+ [extracellular space] <=> Fumarate [cytosol] + H+ [cytosol]. Fumarate reversible transport via symport, encoded by WP_027964297.1.
- Phosphoenolpyruvate [cytosol] + Galactitol [extracellular space] => Galactitol 1-phosphate [cytosol] + Pyruvate [cytosol]. Galactitol transport via PEP:Pyr PTS, no gene assigned.
- D-Gluconate [extracellular space] + H+ [extracellular space] <=> D-Gluconate [cytosol] + H+ [cytosol]. D-gluconate transport via proton symport, reversible, no gene assigned.
- D-Glucuronate [extracellular space] + H+ [extracellular space] <=> D-Glucuronate [cytosol] + H+ [cytosol]. D-glucuronate transport via proton symport, reversible, no gene assigned.
- L-Glutamate [extracellular space] + H+ [extracellular space] <=> L-Glutamate [cytosol] + H+ [cytosol]. L glutamate transport via proton symport  reversible, encoded by WP_027964146.1 or WP_027964297.1.
- L-Glutamate [extracellular space] + Sodium [extracellular space] => L-Glutamate [cytosol] + Sodium [cytosol]. Na+/glutamate symport, encoded by WP_027964297.1.
- ATP [cytosol] + H2O [cytosol] + Glycine betaine [extracellular space] => ADP [cytosol] + Glycine betaine [cytosol] + H+ [cytosol] + Phosphate [cytosol]. Glycine betaine transport via ABC system, encoded by (WP_027965087.1 and WP_035512453.1) or (WP_027963808.1 and WP_027963849.1 and WP_084500566.1) or (WP_027963847.1 and WP_027963850.1 and WP_084500566.1).
- Glycine betaine [extracellular space] + H+ [extracellular space] <=> Glycine betaine [cytosol] + H+ [cytosol]. Glycine betaine transport via proton symport, reversible, encoded by WP_027963054.1 or WP_027965138.1 or WP_084500716.1.
- H+ [periplasm] + Hexadecanoate (n-C16:0) [periplasm] => H+ [cytosol] + Hexadecanoate (n-C16:0) [cytosol]. Hexadecanoate transport via proton symport, encoded by WP_027965199.1.
- Hg2+ [extracellular space] <=> Hg2+ [cytosol]. Mercury transport, encoded by WP_027964318.1.
- H+ [extracellular space] + Myo-Inositol [extracellular space] <=> H+ [cytosol] + Myo-Inositol [cytosol]. Inositol transport in via proton symport, no gene assigned.
- Potassium [extracellular space] => Potassium [cytosol]. Potassium transport via uniport (facilitated diffusion), encoded by WP_027964374.1.
- ATP [cytosol] + H2O [cytosol] + Lactose [extracellular space] => ADP [cytosol] + H+ [cytosol] + Lactose [cytosol] + Phosphate [cytosol]. Lactose transport via ABC system (import), encoded by WP_035512965.1 and WP_035513068.1 and WP_084500854.1.
- H+ [extracellular space] + L-Leucine [extracellular space] <=> H+ [cytosol] + L-Leucine [cytosol]. L leucine reversible transport via proton symport, no gene assigned.
- L-Lactate [cytosol] + Sodium [cytosol] + 2 H+ [extracellular space] + L-Malate [extracellular space] => 2 H+ [cytosol] + L-Malate [cytosol] + L-Lactate [extracellular space] + Sodium [extracellular space]. Malate HNa lactate antiporter, encoded by WP_027964341.1.
- H+ [extracellular space] + L-Malate [extracellular space] <=> H+ [cytosol] + L-Malate [cytosol]. L malate reversible transport via proton symport, encoded by WP_027964297.1.
- ATP [cytosol] + H2O [cytosol] + Maltose [extracellular space] => ADP [cytosol] + H+ [cytosol] + Maltose [cytosol] + Phosphate [cytosol]. Maltose transport via ABC system (EC 3.6.3.19), encoded by WP_027965298.1 and WP_027965299.1 and WP_027965300.1.
- ATP [cytosol] + H2O [cytosol] + Maltoheptaose [extracellular space] => ADP [cytosol] + H+ [cytosol] + Maltoheptaose [cytosol] + Phosphate [cytosol]. MALTHPabc, no gene assigned.
- Phosphoenolpyruvate [cytosol] + D-Mannose [extracellular space] => D-Mannose 6-phosphate [cytosol] + Pyruvate [cytosol]. D-mannose transport via PEP:Pyr PTS, encoded by WP_027964608.1 and WP_027964609.1 and WP_027964613.1.
- ATP [cytosol] + H2O [cytosol] + L-Methionine [extracellular space] => ADP [cytosol] + H+ [cytosol] + L-Methionine [cytosol] + Phosphate [cytosol]. L-methionine transport via ABC system, encoded by (WP_027963933.1 and WP_027963934.1 and WP_027963935.1) or (WP_027964328.1 and WP_027964329.1 and WP_027964330.1).
- ATP [cytosol] + H2O [cytosol] + L Methionine S oxide [extracellular space] => ADP [cytosol] + H+ [cytosol] + Phosphate [cytosol] + L Methionine S oxide [cytosol]. L methionine S oxide transport via ABC system, encoded by WP_027964328.1 and WP_027964329.1 and WP_027964330.1.
- Magnesium [extracellular space] => Magnesium [cytosol]. Magnesium transport in/out via permease (no H+), encoded by WP_027962934.1.
- ATP [cytosol] + H2O [cytosol] + Mn2+ [extracellular space] => ADP [cytosol] + H+ [cytosol] + Mn2+ [cytosol] + Phosphate [cytosol]. Manganese transport via ABC system (EC 3.6.3.35), encoded by WP_027963742.1 or (WP_027964313.1 and WP_027964314.1) or (WP_027964225.1 and WP_027964226.1 and WP_027964227.1 and WP_035512749.1).
- H+ [extracellular space] + Mn2+ [extracellular space] => H+ [cytosol] + Mn2+ [cytosol]. Manganese transport in via proton symport, encoded by WP_027963741.1.
- Sodium [cytosol] + 2 H+ [extracellular space] => 2 H+ [cytosol] + Sodium [extracellular space]. Sodium proton antiporter (H:NA is 2), encoded by WP_027964162.1.
- ATP [cytosol] + H2O [cytosol] + Phosphate [extracellular space] => ADP [cytosol] + H+ [cytosol] + 2 Phosphate [cytosol]. Phosphate transport via ABC system (EC 3.6.3.27), encoded by WP_027965091.1 and WP_027965092.1 and WP_027965093.1 and WP_051189203.1.
- 3 Sodium [extracellular space] + Phosphate [extracellular space] => 3 Sodium [cytosol] + Phosphate [cytosol]. Phosphate transport in/out via three Na+ symporter, encoded by WP_027963446.1 or WP_027963476.1.
- ATP [cytosol] + H2O [cytosol] + L-Proline [extracellular space] => ADP [cytosol] + H+ [cytosol] + Phosphate [cytosol] + L-Proline [cytosol]. L-proline transport via ABC system, encoded by (WP_027965087.1 and WP_035512453.1) or (WP_027965088.1 and WP_084500558.1) or (WP_027963808.1 and WP_027963849.1 and WP_084500566.1).
- H+ [extracellular space] + O-Phospho-L-serine [extracellular space] <=> H+ [cytosol] + O-Phospho-L-serine [cytosol]. O Phospho L serine transport in via proton symport, no gene assigned.
- H+ [extracellular space] + Sulfate [extracellular space] => H+ [cytosol] + Sulfate [cytosol]. Sulfate transport in via proton symport, encoded by WP_027964404.1 or WP_035512716.1.
- ATP [cytosol] + H2O [cytosol] + Spermidine [extracellular space] => ADP [cytosol] + H+ [cytosol] + Phosphate [cytosol] + Spermidine [cytosol]. Spermidine transport via ABC system (EC 3.6.3.31), no gene assigned.
- H+ [periplasm] + Spermidine [periplasm] => H+ [cytosol] + Spermidine [cytosol]. Spermidine transport in via proton symport, no gene assigned.
- Sulfur [extracellular space] <=> Sulfur [cytosol]. Sulfur diffusion, spontaneous (no gene).
- ATP [cytosol] + H2O [cytosol] + Taurine [extracellular space] => ADP [cytosol] + H+ [cytosol] + Phosphate [cytosol] + Taurine [cytosol]. Taurine transport via ABC system (EC 3.6.3.36), no gene assigned.
- H+ [extracellular space] + Thymidine [extracellular space] => H+ [cytosol] + Thymidine [cytosol]. Thymidine transport in via proton symport, encoded by WP_027963801.1.
- Phosphoenolpyruvate [cytosol] + Trehalose [extracellular space] => Pyruvate [cytosol] + Alpha,alpha'-Trehalose 6-phosphate [cytosol]. Trehalose transport via PEP:Pyr PTS (EC 2.7.1.69), no gene assigned.
- H+ [extracellular space] + Uracil [extracellular space] => H+ [cytosol] + Uracil [cytosol]. Uracil transport in via proton symport, encoded by WP_027963124.1.
- ATP [cytosol] + H2O [cytosol] + L-Valine [extracellular space] => ADP [cytosol] + H+ [cytosol] + Phosphate [cytosol] + L-Valine [cytosol]. L-valine transport via ABC system, no gene assigned.
- ATP [cytosol] + H2O [cytosol] + Zinc [extracellular space] => ADP [cytosol] + H+ [cytosol] + Phosphate [cytosol] + Zinc [cytosol]. Zinc transport via ABC system (EC 3.6.3.5), encoded by WP_027963742.1 or (WP_027964313.1 and WP_027964314.1).

Genes: WP_027963801.1, WP_027962982.1, WP_027964870.1, WP_027965087.1, WP_035512453.1, WP_027963592.1, WP_027963593.1, WP_027964760.1, WP_027964761.1, WP_035512916.1, WP_027963584.1, WP_027964692.1, WP_027962994.1, WP_027964064.1, WP_027964409.1, WP_027964410.1, WP_027964411.1, WP_035512814.1, WP_027963551.1, WP_027964297.1, WP_027964146.1, WP_027963808.1, WP_027963849.1, WP_084500566.1, WP_027963847.1, WP_027963850.1, WP_027963054.1, WP_027965138.1, WP_084500716.1, WP_027965199.1, WP_027964318.1, WP_027964374.1, WP_035512965.1, WP_035513068.1, WP_084500854.1, WP_027964341.1, WP_027965298.1, WP_027965299.1, WP_027965300.1, WP_027964608.1, WP_027964609.1, WP_027964613.1, WP_027963933.1, WP_027963934.1, WP_027963935.1, WP_027964328.1, WP_027964329.1, WP_027964330.1, WP_027962934.1, WP_027963742.1, WP_027964313.1, WP_027964314.1, WP_027964225.1, WP_027964226.1, WP_027964227.1, WP_035512749.1, WP_027963741.1, WP_027964162.1, WP_027965091.1, WP_027965092.1, WP_027965093.1, WP_051189203.1, WP_027963446.1, WP_027963476.1, WP_027965088.1, WP_084500558.1, WP_027964404.1, WP_035512716.1, WP_027963124.1

Subsystem: Transport